Organism: Miscanthus sinensis
Source: MapMan bin assignment (PLAZA 5.0)

Genes assigned to this bin (1):
- Misin01G491500

MapMan bin: Cellular respiration > oxidative phosphorylation > NADH dehydrogenase complex > assembly > assembly factor (CIAF1)
Identifier: 2.4.1.5.1
Parent bin: Cellular respiration > oxidative phosphorylation > NADH dehydrogenase complex > assembly
